Nitrate reduction (assimilation) in Frigidibacter mobilis

Class: Nitrogen metabolism. Proteins placed by automatic annotation (unreviewed entries).

Other members. Genes: AKL17_0760 (A0A165SH51)
